ITGAM
Organism: Homo sapiens
Evidence: text mining, prediction, high-throughput screens or automatic expansion of pathway diagrams; not curated as such by hand
Identifier: P11215
Protein name: Integrin alpha-M

Text-mined or predicted regulation:
1. SP1 (Transcription factor Sp1) induces transcription of ITGAM [ExTRI, PAZAR, RegNetwork, TRED, DoRothEA confidence D; PMID 8096519, 8955212, 9295357]
2. STAT3 (Signal transducer and activator of transcription 3) induces transcription of ITGAM [GEREDB; PMID 10858439]
3. Transcription factors without a cited paper, each regulates transcription of ITGAM: CEBPA, CTCF, EGR1, FOS, FOXA1, MITF, STAT1, TAL1, TFAP2C [PAZAR, DoRothEA confidence D]; GATA3 [HOCOMOCO, PAZAR, DoRothEA confidence C]; RELB [RegNetwork, TRED, DoRothEA confidence D]; SOX10, TP63 [ReMap, DoRothEA confidence D]; TP53 [JASPAR, PAZAR, ReMap, DoRothEA confidence B]